Organism: Oryza sativa Kitaake
Source: MapMan bin assignment (PLAZA 5.0)

F-type (1):
OsKitaake01g444400

Plastidial (1):
OsKitaake07g139600

H-type (9):
OsKitaake01g047900 OsKitaake04g273000 OsKitaake09g092700 OsKitaake05g051000 OsKitaake07g059100 OsKitaake03g377700 OsKitaake05g207800 OsKitaake05g220800 OsKitaake07g056200

O-type (1):
OsKitaake06g245300

X-type (1):
OsKitaake04g307900

Atypical (4):
OsKitaake03g163600 OsKitaake07g277000 OsKitaake05g066400 OsKitaake03g053900

Y-type (1):
OsKitaake01g482900

Z-type (1):
OsKitaake08g137100

Nucleoredoxin (4):
OsKitaake01g361200, OsKitaake03g211700, OsKitaake03g211800, OsKitaake04g255200

Plastidial (2):
OsKitaake02g350800, OsKitaake02g385500

MapMan bin: Redox homeostasis > thiol-based redox regulation > thioredoxin activities
Identifier: 10.4.3
Parent bin: Redox homeostasis > thiol-based redox regulation
Child terms with annotated genes: Redox homeostasis > thiol-based redox regulation > thioredoxin activities > F-type thioredoxin (1); Redox homeostasis > thiol-based redox regulation > thioredoxin activities > plastidial thioredoxin (CDSP32) (1); Redox homeostasis > thiol-based redox regulation > thioredoxin activities > H-type thioredoxin (9); Redox homeostasis > thiol-based redox regulation > thioredoxin activities > O-type thioredoxin (1); Redox homeostasis > thiol-based redox regulation > thioredoxin activities > X-type thioredoxin (1); Redox homeostasis > thiol-based redox regulation > thioredoxin activities > atypical thioredoxin (ACHT) (4); Redox homeostasis > thiol-based redox regulation > thioredoxin activities > Y-type thioredoxin (1); Redox homeostasis > thiol-based redox regulation > thioredoxin activities > Z-type thioredoxin (1); Redox homeostasis > thiol-based redox regulation > thioredoxin activities > nucleoredoxin (4); Redox homeostasis > thiol-based redox regulation > thioredoxin activities > plastidial thioredoxin (WCRKC) (2)
